MapMan bin: Cell cycle organisation > mitosis and meiosis > sister chromatid separation > cohesin regulator complex > mitotic-specific Kleisin-type component SCC1
Species: Zostera marina
Database: MapMan bin assignment (PLAZA 5.0)
Identifier: 13.3.4.1.3
Parent bin: Cell cycle organisation > mitosis and meiosis > sister chromatid separation > cohesin regulator complex

Genes assigned to this bin (4):
- Zosma04g10300
- Zosma01g25920
- Zosma04g10330
- Zosma05g09110
